Organism: Nitrosomonas halophila. Proteins placed by automatic annotation (unreviewed entries).

Sub-pathway: phosphatidylglycerol from CDP-diacylglycerol
Step 2 of 2: phosphatidylglycerophosphatase (EC 3.1.3.27). Genes: SAMN05421881_100239 (A0A1H3C366)
  a 1,2-diacyl-sn-glycero-3-phospho-(1'-sn-glycero-3'-phosphate) + H2O = a 1,2-diacyl-sn-glycero-3-phospho-(1'-sn-glycerol) + phosphate [RHEA:33751]

Pathway: phosphatidylglycerol biosynthesis (phospholipid metabolism) in Nitrosomonas halophila.
